Nitrogen metabolism - Chitinirhabdus sediminis
KEGG pathway cses00910
Organism: Chitinirhabdus sediminis (Prokaryotes > Bacteria > Betaproteobacteria > Chitinirhabdus)
The steps and any description are KEGG's general ones. This genome's genes are matched to them by orthology.
Only part of this genome's gene assignments is listed here.
Class: Metabolism > Energy metabolism

[Reactions]
- Nitrate <=> Nitrite. Nitrite + Acceptor + H2O <=> Nitrate + Reduced acceptor (R00798, EC 1.7.99.-). Catalysed by nitrate reductase (cytochrome): napA (ACTSKR_13500).
- Nitrate => Nitrite. 2 Ferrocytochrome + Nitrate <=> 2 Ferricytochrome + Nitrite + H2O (R03071, EC 1.9.6.1). Catalysed by nitrate reductase (cytochrome): napA.
